Lipoprotein biosynthesis (diacylglyceryl transfer) in Halomonas caseinilytica

Class: Protein modification. Proteins placed by automatic annotation (unreviewed entries).

Member: phosphatidylglycerol--prolipoprotein diacylglyceryl transferase (EC 2.5.1.145). Genes: lgt (SAMN05192556_102408, A0A1M6RTG8)
  L-cysteinyl-[prolipoprotein] + a 1,2-diacyl-sn-glycero-3-phospho-(1'-sn-glycerol) = an S-1,2-diacyl-sn-glyceryl-L-cysteinyl-[prolipoprotein] + sn-glycerol 1-phosphate + H(+) [RHEA:56712]
